Organism: Nitratireductor aquibiodomus. Proteins placed by automatic annotation (unreviewed entries).

Sub-pathway: protoheme from protoporphyrin-IX
Step 1 of 1: protoporphyrin ferrochelatase (EC 4.98.1.1); coproporphyrin ferrochelatase (EC 4.99.1.9). Genes: hemH (SAMN05216452_1424, A0A1H4JJW8)
  heme b + 2 H(+) = protoporphyrin IX + Fe(2+) [RHEA:22584]
  Fe-coproporphyrin III + 2 H(+) = coproporphyrin III + Fe(2+) [RHEA:49572]

Pathway: protoheme biosynthesis (porphyrin-containing compound metabolism) in Nitratireductor aquibiodomus.
